Organism: Azomonas agilis. Proteins placed by automatic annotation (unreviewed entries).

Sub-pathway: D-glyceraldehyde 3-phosphate and glycerone phosphate from D-glucose
Step 2 of 4: glucose-6-phosphate isomerase (EC 5.3.1.9). Genes: pgi (LX59_00927, A0A562J145), pgi (LX59_00290, A0A562J2K6)
  alpha-D-glucose 6-phosphate = beta-D-fructose 6-phosphate [RHEA:11816]
Step 4 of 4: fructose-bisphosphate aldolase (EC 4.1.2.13). Genes: LX59_00216 (A0A562J294)
  beta-D-fructose 1,6-bisphosphate = D-glyceraldehyde 3-phosphate + dihydroxyacetone phosphate [RHEA:14729]

Sub-pathway: D-glyceraldehyde 3-phosphate from glycerone phosphate
Step 1 of 1: triose-phosphate isomerase (EC 5.3.1.1). Genes: tpiA (LX59_00307, A0A562J280)
  D-glyceraldehyde 3-phosphate = dihydroxyacetone phosphate [RHEA:18585]

Sub-pathway: pyruvate from D-glyceraldehyde 3-phosphate
Step 2 of 5: phosphoglycerate kinase (EC 2.7.2.3). Genes: pgk (LX59_00217, A0A562J225)
  (2R)-3-phosphoglycerate + ATP = (2R)-3-phospho-glyceroyl phosphate + ADP [RHEA:14801]
Step 3 of 5: phosphoglycerate mutase (2,3-diphosphoglycerate-dependent) (EC 5.4.2.11); phosphoglycerate mutase (2,3-diphosphoglycerate-independent) (EC 5.4.2.12). Genes: gpmI (LX59_01020, A0A562IYI6), gpmI (LX59_00924, A0A562J0S6)
  (2R)-2-phosphoglycerate = (2R)-3-phosphoglycerate [RHEA:15901]
Step 4 of 5: phosphopyruvate hydratase (EC 4.2.1.11). Genes: eno (LX59_02068, A0A562I120), eno (LX59_00921, A0A562J111)
  (2R)-2-phosphoglycerate = phosphoenolpyruvate + H2O [RHEA:10164]
Step 5 of 5: pyruvate kinase (EC 2.7.1.40). Genes: LX59_02520 (A0A562HZU6), LX59_00919 (A0A562J1X6)
  pyruvate + ATP = phosphoenolpyruvate + ADP + H(+) [RHEA:18157]

Pathway: glycolysis (carbohydrate degradation) in Azomonas agilis.
